A KEGG organism pathway
Organism: Octadecabacter temperatus (Prokaryotes > Bacteria > Alphaproteobacteria > Octadecabacter)
Derived from the reference map by orthology, which does not show that the pathway is active here.

[Reactions]
- Benzonitrile => Benzamide. Benzonitrile + H2O <=> Benzamide (R05596, EC 4.2.1.84). Catalysed by nitrile hydratase subunit alpha: OSB_19900; nitrile hydratase subunit beta: nthB_1 (OSB_19880), nthB_2 (OSB_19890).
- Benzamide => Benzoate. Benzamide + H2O <=> Benzoate + Ammonia (R05590, EC 3.5.1.4). Catalysed by amidase: atzE (OSB_15790).

The pathway described above: Aminobenzoate degradation - Octadecabacter temperatus
KEGG pathway otm00627
Class: Metabolism > Xenobiotics biodegradation and metabolism
